Isopentenyl diphosphate biosynthesis via DXP pathway in Phocaeicola vulgatus CL09T03C04

Class: Isoprenoid biosynthesis. Proteins placed by automatic annotation (unreviewed entries).

Sub-pathway: isopentenyl diphosphate from 1-deoxy-D-xylulose 5-phosphate
Step 1 of 6: 1-deoxy-D-xylulose-5-phosphate reductoisomerase (EC 1.1.1.267). Genes: dxr (HMPREF1058_03936, I9TU33)
  2-C-methyl-D-erythritol 4-phosphate + NADP(+) = 1-deoxy-D-xylulose 5-phosphate + NADPH + H(+) [RHEA:13717]
Step 2 of 6: 2-C-methyl-D-erythritol 4-phosphate cytidylyltransferase (EC 2.7.7.60). Genes: ispD (HMPREF1058_02295, I9U6X4)
  2-C-methyl-D-erythritol 4-phosphate + CTP + H(+) = 4-CDP-2-C-methyl-D-erythritol + diphosphate [RHEA:13429]
Step 3 of 6: 4-(cytidine 5'-diphospho)-2-C-methyl-D-erythritol kinase (EC 2.7.1.148). Genes: ispE (HMPREF1058_03320, I8ZH96)
  4-CDP-2-C-methyl-D-erythritol + ATP = 4-CDP-2-C-methyl-D-erythritol 2-phosphate + ADP + H(+) [RHEA:18437]
Step 4 of 6: 2-C-methyl-D-erythritol 2,4-cyclodiphosphate synthase (EC 4.6.1.12). Genes: ispF (HMPREF1058_03949, I9TTB2)
  4-CDP-2-C-methyl-D-erythritol 2-phosphate = 2-C-methyl-D-erythritol 2,4-cyclic diphosphate + CMP [RHEA:23864]
Step 5 of 6: (E)-4-hydroxy-3-methylbut-2-enyl-diphosphate synthase (flavodoxin) (EC 1.17.7.3); (E)-4-hydroxy-3-methylbut-2-enyl-diphosphate synthase (ferredoxin) (EC 1.17.7.1). Genes: ispG (HMPREF1058_01422, I9J1L2)
  (2E)-4-hydroxy-3-methylbut-2-enyl diphosphate + oxidized [flavodoxin] + H2O + 2 H(+) = 2-C-methyl-D-erythritol 2,4-cyclic diphosphate + reduced [flavodoxin] [RHEA:43604]
  (2E)-4-hydroxy-3-methylbut-2-enyl diphosphate + 2 oxidized [2Fe-2S]-[ferredoxin] + H2O = 2-C-methyl-D-erythritol 2,4-cyclic diphosphate + 2 reduced [2Fe-2S]-[ferredoxin] + H(+) [RHEA:26119]
Step 6 of 6: 4-hydroxy-3-methylbut-2-enyl diphosphate reductase (EC 1.17.7.4). Genes: ispH (HMPREF1058_01058, I9UG40)
  isopentenyl diphosphate + 2 oxidized [2Fe-2S]-[ferredoxin] + H2O = (2E)-4-hydroxy-3-methylbut-2-enyl diphosphate + 2 reduced [2Fe-2S]-[ferredoxin] + 2 H(+) [RHEA:24488]
  dimethylallyl diphosphate + 2 oxidized [2Fe-2S]-[ferredoxin] + H2O = (2E)-4-hydroxy-3-methylbut-2-enyl diphosphate + 2 reduced [2Fe-2S]-[ferredoxin] + 2 H(+) [RHEA:24825]
